Redox homeostasis > tocopherol biosynthesis > phytol kinase (VTE5)
Dioscorea dumetorum, MapMan bin assignment (PLAZA 5.0)

Identifier: 10.6.7
Parent bin: Redox homeostasis > tocopherol biosynthesis

Genes assigned to this bin (5):
DDU173G0009, DDU174G0003, DDU430G0134, DDU550G0588, DDU911G0009
